Mismatch repair - Mycoplasmopsis californica ST-6
KEGG pathway mcr03430
Organism: Mycoplasmopsis californica ST-6 (Prokaryotes > Bacteria > Mycoplasmatota > Mycoplasmopsis)
The steps and any description are KEGG's general ones. This genome's genes are matched to them by orthology.
Class: Genetic Information Processing > Replication and repair

DNA mismatch repair (MMR) is a highly conserved biological pathway that plays a key role in maintaining genomic stability. MMR corrects DNA mismatches generated during DNA replication, thereby preventing mutations from becoming permanent in dividing cells. MMR also suppresses homologous recombination and was recently shown to play a role in DNA damage signaling. Defects in MMR are associated with genome-wide instability, predisposition to certain types of cancer including HNPCC, resistance to certain chemotherapeutic agents, and abnormalities in meiosis and sterility in mammalian systems. The Escherichia coli MMR pathway has been extensively studied and is well characterized. In E. coli, the mismatch-activated MutS-MutL-ATP complex licenses MutH to incise the nearest unmethylated GATC sequence. UvrD and an exonuclease generate a gap. This gap is filled by pol III and DNA ligase. The GATC sites are then methylated by Dam. Several human MMR proteins have been identified based on their homology to E. coli MMR proteins. These include human homologs of MutS and MutL. Although E. coli MutS and MutL proteins are homodimers, human MutS and MutL homologs are heterodimers. The role of hemimethylated dGATC sites as a signal for strand discrimination is not conserved from E. coli to human. Human MMR is presumed to be nick-directed in vivo, and is thought to discriminate daughter and template strands using a strand-specific nick.

Genes
  pcrA (MCFN_01865): ATP-dependent DNA helicase PcrA [K03657; EC 5.6.2.4]
  ssb (MCFN_02045): single-stranded DNA-binding protein [K03111]
  dnaE (MCFN_03345): DNA polymerase III subunit alpha [K02337; EC 2.7.7.7]
  polC (MCFN_03010): DNA polymerase III subunit alpha [K03763; EC 2.7.7.7]
  dnaN (MCFN_00010): DNA polymerase III subunit beta [K02338; EC 2.7.7.7]
  dnaX (MCFN_02945): DNA polymerase III subunits gamma and tau [K02343; EC 2.7.7.7]
  holA (MCFN_01575): DNA polymerase III subunit delta [K02340; EC 2.7.7.7]
  dnaH (MCFN_02965): DNA polymerase III subunit delta' [K02341; EC 2.7.7.7]
  ligA (MCFN_01485): DNA ligase [K01972; EC 6.5.1.2]
